Pathway: Peroxisome - Campylobacter curvus
KEGG pathway ccv04146
Organism: Campylobacter curvus (Prokaryotes > Bacteria > Campylobacterota > Campylobacter)
The steps and any description are KEGG's general ones. This genome's genes are matched to them by orthology.
Class: Cellular Processes > Transport and catabolism

Peroxisomes are essential organelles that play a key role in redox signalling and lipid homeostasis. They contribute to many crucial metabolic processes such as fatty acid oxidation, biosynthesis of ether lipids and free radical detoxification. The biogenesis of peroxisomes starts with the early peroxins PEX3, PEX16 and PEX19 and proceeds via several steps. The import of membrane proteins into peroxisomes needs PEX19 for recognition, targeting and insertion via docking at PEX3. Matrix proteins in the cytosol are recognized by peroxisomal targeting signals (PTS) and transported to the docking complex at the peroxisomal membrane. Peroxisomes' deficiencies lead to severe and often fatal inherited peroxisomal disorders (PD). PDs are usually classified in two groups. The first group is disorders of peroxisome biogenesis which include Zellweger syndrome, and the second group is single peroxisomal enzyme deficiencies.

Genes
CCV52592_1489: long-chain-fatty-acid--CoA ligase/synthetase [K01897; EC 6.2.1.3]
icd (CCV52592_1884): isocitrate dehydrogenase, monomeric [K00031; EC 1.1.1.42]
sodC (CCV52592_0788): superoxide dismutase (Cu/Zn) [K04565; EC 1.15.1.1]
sodB (CCV52592_1312): superoxide dismutase (Fe) [K04564; EC 1.15.1.1]
